Archaeal ribosomal proteins in Iocasia fonsfrigidae NS-1

Genome GCF_017751145.1 (Clostridia); 2 of 33 orthologous groups present.

- Rpl7Ae, Ribosomal protein L7Ae (RNA K-turn-binding protein) (COG1358): GM661_RS15745 (WP_125991727.1, 82 aa)
- RPL14A, Ribosomal protein L14E/L6E/L27E (COG2163): GM661_RS15605 (WP_230867667.1, 94 aa)
Not found in this genome: RPP1A (COG2058), RPL13 (COG4352), RPL15A (COG1632), RPL18A (COG1727), RPL19A (COG2147), RPL20A (COG2157), RPL21A (COG2139), RPL24A (COG2075), RPL30E (COG1911), RPL31A (COG2097), Rpl32e (COG1717), RPL34A (COG2174), Rpl35A (COG2451), RPL43A (COG1997), RPL37A (COG2126), RPL39 (COG2167), RPL40A (COG1552), RPL42A (COG1631), RPS3A (COG1890), RPS4A (COG1471), RPS6A (COG2125), RPS8A (COG2007), RPS17A (COG1383), RPS19A (COG2238), RPS24A (COG2004), RPS25 (COG4901), RPS26B (COG4830), RPS27ae (COG1998), RPS27A (COG2051), RPS28A (COG2053), RPS30 (COG4919)
